MapMan bin: Carbohydrate metabolism > nucleotide sugar biosynthesis > GDP-L-fucose biosynthesis
Species: Physcomitrium patens
Database: MapMan bin assignment (MapMan store resource 542)
Identifier: 3.13.2
Parent bin: Carbohydrate metabolism > nucleotide sugar biosynthesis
Child terms with annotated genes: Carbohydrate metabolism > nucleotide sugar biosynthesis > GDP-L-fucose biosynthesis > de novo biosynthesis (6); Carbohydrate metabolism > nucleotide sugar biosynthesis > GDP-L-fucose biosynthesis > salvage biosynthesis (1)

Carbohydrate metabolism > nucleotide sugar biosynthesis > GDP-L-fucose biosynthesis > de novo biosynthesis (6):
pp3c14_6460v3.1 pp3c10_6390v3.1 pp3c17_5360v3.1 pp3c6_12710v3.1 pp3c5_15180v3.1 pp3c17_11890v3.1

Carbohydrate metabolism > nucleotide sugar biosynthesis > GDP-L-fucose biosynthesis > salvage biosynthesis (1):
- pp3c27_4880v3.1
